RNA processing > pre-mRNA splicing > U2-type-intron-specific major spliceosome > U2 small nuclear ribonucleoprotein particle (snRNP) > splicing factor 3B complex > component SF3B4
Phyllostachys edulis, MapMan bin assignment (PLAZA 5.0)

Identifier: 16.2.1.2.4.4
Parent bin: RNA processing > pre-mRNA splicing > U2-type-intron-specific major spliceosome > U2 small nuclear ribonucleoprotein particle (snRNP) > splicing factor 3B complex

Genes assigned to this bin (2):
- PH02Gene18278
- PH02Gene44810
